Peptidoglycan biosynthesis in Roseivirga ehrenbergii

Class: Cell wall biogenesis. Proteins placed by automatic annotation (unreviewed entries).

Member: D-alanine--D-alanine ligase (EC 6.3.2.4). Genes: ddl (MB14_08185, A0A150WZW4)
  2 D-alanine + ATP = D-alanyl-D-alanine + ADP + phosphate + H(+) [RHEA:11224]
Member: UDP-N-acetylmuramate dehydrogenase (EC 1.3.1.98). Genes: murB (MB14_02145, A0A150XEC3)
  UDP-N-acetyl-alpha-D-muramate + NADP(+) = UDP-N-acetyl-3-O-(1-carboxyvinyl)-alpha-D-glucosamine + NADPH + H(+) [RHEA:12248]
Member: glutamate racemase (EC 5.1.1.3). Genes: murI (MB14_11955, A0A150WXB3)
  L-glutamate = D-glutamate [RHEA:12813]
Member: UDP-N-acetylmuramoyl-L-alanine--D-glutamate ligase (EC 6.3.2.9). Genes: murD (MB14_17180, A0A150XLL7)
  UDP-N-acetyl-alpha-D-muramoyl-L-alanine + D-glutamate + ATP = UDP-N-acetyl-alpha-D-muramoyl-L-alanyl-D-glutamate + ADP + phosphate + H(+) [RHEA:16429]
Member: UDP-N-acetylglucosamine 1-carboxyvinyltransferase (EC 2.5.1.7). Genes: murA (MB14_11515, A0A150WY56)
  phosphoenolpyruvate + UDP-N-acetyl-alpha-D-glucosamine = UDP-N-acetyl-3-O-(1-carboxyvinyl)-alpha-D-glucosamine + phosphate [RHEA:18681]
Member: UDP-N-acetylmuramate--L-alanine ligase (EC 6.3.2.8). Genes: MB14_17195 (A0A150XLH0)
  UDP-N-acetyl-alpha-D-muramate + L-alanine + ATP = UDP-N-acetyl-alpha-D-muramoyl-L-alanine + ADP + phosphate + H(+) [RHEA:23372]
Member: UDP-N-acetylmuramoyl-L-alanyl-D-glutamate--2,6-diaminopimelate ligase (EC 6.3.2.13). Genes: murE (MB14_17165, A0A150XLK6)
  UDP-N-acetyl-alpha-D-muramoyl-L-alanyl-D-glutamate + meso-2,6-diaminopimelate + ATP = UDP-N-acetyl-alpha-D-muramoyl-L-alanyl-gamma-D-glutamyl-meso-2,6-diaminopimelate + ADP + phosphate + H(+) [RHEA:23676]
Member: UDP-N-acetylmuramoyl-tripeptide--D-alanyl-D-alanine ligase (EC 6.3.2.10). Genes: murF (MB14_15160, A0A150XQU7)
  D-alanyl-D-alanine + UDP-N-acetyl-alpha-D-muramoyl-L-alanyl-gamma-D-glutamyl-meso-2,6-diaminopimelate + ATP = UDP-N-acetyl-alpha-D-muramoyl-L-alanyl-gamma-D-glutamyl-meso-2,6-diaminopimeloyl-D-alanyl-D-alanine + ADP + phosphate + H(+) [RHEA:28374]
Member: phospho-N-acetylmuramoyl-pentapeptide-transferase (EC 2.7.8.13). Genes: mraY (MB14_17170, A0A150XLS7)
  UDP-N-acetyl-alpha-D-muramoyl-L-alanyl-gamma-D-glutamyl-meso-2,6-diaminopimeloyl-D-alanyl-D-alanine + di-trans,octa-cis-undecaprenyl phosphate = di-trans,octa-cis-undecaprenyl diphospho-N-acetyl-alpha-D-muramoyl-L-alanyl-D-glutamyl-meso-2,6-diaminopimeloyl-D-alanyl-D-alanine + UMP [RHEA:28386]
Member: undecaprenyldiphospho-muramoylpentapeptide beta-N-acetylglucosaminyltransferase (EC 2.4.1.227). Genes: murG (MB14_17190, A0A150XLJ4)
  di-trans,octa-cis-undecaprenyl diphospho-N-acetyl-alpha-D-muramoyl-L-alanyl-D-glutamyl-meso-2,6-diaminopimeloyl-D-alanyl-D-alanine + UDP-N-acetyl-alpha-D-glucosamine = di-trans,octa-cis-undecaprenyl diphospho-[N-acetyl-alpha-D-glucosaminyl-(1->4)]-N-acetyl-alpha-D-muramoyl-L-alanyl-D-glutamyl-meso-2,6-diaminopimeloyl-D-alanyl-D-alanine + UDP + H(+) [RHEA:31227]
Other members. Genes: MB14_10485 (A0A150WZ22), MB14_15225 (A0A150XP67), MB14_15230 (A0A150XP74)
